Tricarboxylic acid cycle in Chlamydia trachomatis A/HAR-13

Class: Carbohydrate metabolism. Proteins placed by automatic annotation (unreviewed entries).

Sub-pathway: (S)-malate from fumarate
Step 1 of 1: fumarate hydratase (EC 4.2.1.2). Genes: fumC (CTA_0932, A0A0H2X241)
  (S)-malate = fumarate + H2O [RHEA:12460]

Sub-pathway: succinate from succinyl-CoA (ligase route)
Step 1 of 1: succinate--CoA ligase (ADP-forming) (EC 6.2.1.5); succinate--CoA ligase (GDP-forming) (EC 6.2.1.4). Genes: sucD (CTA_0896, A0A0H2X205)
  succinate + ATP + CoA = succinyl-CoA + ADP + phosphate [RHEA:17661]
  GTP + succinate + CoA = succinyl-CoA + GDP + phosphate [RHEA:22120]
